# Cyanoamino acid metabolism - Oceanithermus profundus
KEGG pathway opr00460
Organism: Oceanithermus profundus (Prokaryotes > Bacteria > Deinococcota > Oceanithermus)
Derived from the reference map by orthology, which does not show that the pathway is active here.
Class: Metabolism > Metabolism of other amino acids

[Reactions]
  L-Asparagine => L-Aspartate. L-Asparagine + H2O <=> L-Aspartate + Ammonia (R00485, EC 3.5.1.1). Catalysed by L-asparaginase: Ocepr_0034; L-asparaginase / beta-aspartyl-peptidase: Ocepr_1219.
  3-Cyano-L-alanine => gamma-Glutamyl-beta-cyanoalanine. 3-Cyano-L-alanine + L-Glutamate <=> gamma-Glutamyl-beta-cyanoalanine + H2O (R03970, EC 2.3.2.2). Catalysed by gamma-glutamyltranspeptidase / glutathione hydrolase: Ocepr_0944.
  3-Aminopropiononitrile => gamma-Glutamyl-beta-aminopropiononitrile. 3-Aminopropiononitrile + L-Glutamate <=> gamma-Glutamyl-beta-aminopropiononitrile + H2O (R03971, EC 2.3.2.2). Catalysed by gamma-glutamyltranspeptidase / glutathione hydrolase: Ocepr_0944.
  Glycine <=> L-Serine. 5,10-Methylenetetrahydrofolate + Glycine + H2O <=> Tetrahydrofolate + L-Serine (R00945, EC 2.1.2.1). Catalysed by glycine hydroxymethyltransferase: Ocepr_1502.

[Compounds on the reference map, across all species]
Ammonia; Glycine; L-Aspartate; L-Serine; L-Phenylalanine; L-Tyrosine; L-Cysteine; L-Asparagine; L-Valine; Glutamate; L-Isoleucine; Formamide; Mandelonitrile; Prunasin; Hydrogen cyanide; Alanine; Linamarin; 3-Cyano-L-alanine; Acetone cyanohydrin; N-Hydroxy-L-tyrosine; (E)-2-Methylpropanal oxime; (S)-4-Hydroxymandelonitrile; (E)-4-Hydroxyphenylacetaldoxime; Dhurrin; 3-Aminopropiononitrile; gamma-Glutamyl-beta-cyanoalanine; alpha-Aminopropiononitrile; gamma-Amino-gamma-cyanobutanoate; gamma-Glutamyl-beta-aminopropiononitrile; Amygdalin; Lotaustralin; N,N-Dihydroxy-L-tyrosine; Phenylacetonitrile; (Z)-Phenylacetaldehyde oxime; (2R)-2-Hydroxy-2-methylbutanenitrile; (E)-2-Methylbutanal oxime; N-Hydroxy-L-phenylalanine; (E)-Phenylacetaldoxime; N,N-Dihydroxy-L-phenylalanine; N-Hydroxy-L-isoleucine; N,N-Dihydroxy-L-isoleucine; (Z)-2-Methylbutanal oxime; N-Hydroxy-L-valine; N,N-Dihydroxy-L-valine; (Z)-2-Methylpropanal oxime

[Related pathways]
  Alanine, aspartate and glutamate metabolism; Glycine, serine and threonine metabolism; Cysteine and methionine metabolism; Valine, leucine and isoleucine biosynthesis; Tyrosine metabolism; Phenylalanine metabolism; beta-Alanine metabolism; Selenocompound metabolism; D-Amino acid metabolism; Glutathione metabolism; Nitrogen metabolism
